L-tryptophan biosynthesis in Starkeya nomas

Class: Amino-acid biosynthesis. Proteins placed by automatic annotation (unreviewed entries).

Sub-pathway: L-tryptophan from chorismate
Step 1 of 5: anthranilate synthase (EC 4.1.3.27). Genes: trpE (STARVERO_01403, A0A5S9NNX5)
  chorismate + L-glutamine = anthranilate + pyruvate + L-glutamate + H(+) [RHEA:21732]
Step 2 of 5: anthranilate phosphoribosyltransferase (EC 2.4.2.18). Genes: trpD (STARVERO_01405, A0A5S9NP24)
  N-(5-phospho-beta-D-ribosyl)anthranilate + diphosphate = 5-phospho-alpha-D-ribose 1-diphosphate + anthranilate [RHEA:11768]
Step 3 of 5: phosphoribosylanthranilate isomerase (EC 5.3.1.24). Genes: trpF (STARVERO_03924, A0A5S9Q2L1)
  N-(5-phospho-beta-D-ribosyl)anthranilate = 1-(2-carboxyphenylamino)-1-deoxy-D-ribulose 5-phosphate [RHEA:21540]
Step 4 of 5: indole-3-glycerol-phosphate synthase (EC 4.1.1.48). Genes: trpC (STARVERO_01406, A0A5S9NP13)
  1-(2-carboxyphenylamino)-1-deoxy-D-ribulose 5-phosphate + H(+) = (1S,2R)-1-C-(indol-3-yl)glycerol 3-phosphate + CO2 + H2O [RHEA:23476]
Step 5 of 5: tryptophan synthase (EC 4.2.1.20). Genes: trpA (STARVERO_03922, A0A5S9Q1K6), trpB (STARVERO_03923, A0A5S9Q2Z1)
  (1S,2R)-1-C-(indol-3-yl)glycerol 3-phosphate + L-serine = D-glyceraldehyde 3-phosphate + L-tryptophan + H2O [RHEA:10532]
